Hydrogen sulfide biosynthesis in Silvibacterium dinghuense

Class: Sulfur metabolism. Proteins placed by automatic annotation (unreviewed entries).

Sub-pathway: sulfite from sulfate
Step 1 of 3: sulfate adenylyltransferase (EC 2.7.7.4). Genes: cysN (ESZ00_08530, A0A4Q1SK98)
  sulfate + ATP + H(+) = adenosine 5'-phosphosulfate + diphosphate [RHEA:18133]
Step 2 of 3: adenylyl-sulfate kinase (EC 2.7.1.25). Genes: cysC (ESZ00_00390, A0A4Q1SFX0)
  adenosine 5'-phosphosulfate + ATP = 3'-phosphoadenylyl sulfate + ADP + H(+) [RHEA:24152]
